EMBL GEMs Francisella philomiragia subsp philomiragia ATCC 25017: Amino acids and related molecules
Organism: Francisella philomiragia subsp philomiragia ATCC 25017
9 reactions and 6 genes.
The model file names no subsystems; reactions are grouped by the subsystem or pathway that their identifiers have in BiGG, VMH, KEGG or MetaCyc, so a group may be only a fragment of its pathway.

1. Arginase (ARGN_1), EC 3.5.3.1
   L-Arginine + H2O -> Urea + L Ornithine  (cytosol)
   Genes: WP_012280605.1

2. Ornithine carbamoyltransferase (OCBT_1), EC 2.1.3.3
   Carbamoyl phosphate + L Ornithine <-> L-Citrulline + H+ + Phosphate  (cytosol)
   Genes: WP_012280026.1

3. Ornithine transaminase (ORNTA_1), EC 2.6.1.13
   2-Oxoglutarate + L Ornithine -> L-Glutamate + L-Glutamate 5-semialdehyde  (cytosol)
   Genes: WP_012280022.1

4. Ornithine transacetylase (ORNTAC_1), EC 2.3.1.35
   N2-Acetyl-L-ornithine + L-Glutamate <-> N-Acetyl-L-glutamate + L Ornithine  (cytosol)
   Genes: WP_012280024.1

5. 5 deoxyribos 5 ylhomocysteinase (RHCYS), EC 4.4.1.21
   H2O + S-Ribosyl-L-homocysteine -> L-Homocysteine + D-Ribose  (cytosol)

6. L methionine R oxide reductase  trdrd (METSR_R1)
   Reduced thioredoxin + L methionine R oxide -> H2O + L-Methionine + Oxidized thioredoxin  (cytosol)
   Genes: WP_012279921.1

7. L methionine R oxide  H2O2 (METSR_R2)
   Hydrogen peroxide + L-Methionine -> H2O + L methionine R oxide  (cytosol)
   Genes: WP_012279921.1

8. L methionine S oxide reductase  H2O2 (METSR_S2)
   Hydrogen peroxide + L-Methionine -> H2O + L Methionine S oxide  (cytosol)
   Genes: WP_012280262.1

9. L methionine S oxide reductase  trdrd (METSR_S1), EC 1.8.4.13, 1.8.4.14
   Reduced thioredoxin + L Methionine S oxide -> H2O + L-Methionine + Oxidized thioredoxin  (cytosol)
   Genes: WP_012280262.1

Genes: WP_012280605.1, WP_012279921.1, WP_012280262.1, WP_012280026.1, WP_012280022.1, WP_012280024.1